A KEGG organism pathway
Organism: Carassius auratus (goldfish) (Eukaryotes > Animals > Fishes > Cypriniformes)
Projected from a reference pathway through KEGG orthologs, so not all of it need apply to this organism.

## Reaction sequence 1
(1) Palmitoyl-CoA => trans-Hexadec-2-enoyl-CoA. Palmitoyl-CoA + FAD <=> trans-Hexadec-2-enoyl-CoA + FADH2 (R01279, EC 1.3.3.6, 1.3.8.7, 1.3.8.8, 1.3.8.9). Catalysed by acyl-CoA oxidase: acox1 (113050726), acox3 (113106599); acyl-CoA dehydrogenase: acadm (113045937), 113117377; long-chain-acyl-CoA dehydrogenase: 113061868, acadl (113118574); very long chain acyl-CoA dehydrogenase: 113052224, 113105619.
(2) trans-Hexadec-2-enoyl-CoA <=> (S)-3-Hydroxyhexadecanoyl-CoA. (S)-3-Hydroxyhexadecanoyl-CoA <=> trans-Hexadec-2-enoyl-CoA + H2O (R04738, EC 4.2.1.17). Catalysed by enoyl-CoA hydratase: echs1 (113056990), 113112716; enoyl-CoA hydratase / 3-hydroxyacyl-CoA dehydrogenase / 3,2-trans-enoyl-CoA isomerase: ehhadh (113108839); enoyl-CoA hydratase / long-chain 3-hydroxyacyl-CoA dehydrogenase: 113060497, hadhaa (113075076), hadhab (113117304).
(3) (S)-3-Hydroxyhexadecanoyl-CoA <=> 3-Oxopalmitoyl-CoA. (S)-3-Hydroxyhexadecanoyl-CoA + NAD+ <=> 3-Oxopalmitoyl-CoA + NADH + H+ (R04737, EC 1.1.1.211, 1.1.1.35). Catalysed by 3-hydroxyacyl-CoA dehydrogenase: 113044021, 113044057; enoyl-CoA hydratase / 3-hydroxyacyl-CoA dehydrogenase / 3,2-trans-enoyl-CoA isomerase: ehhadh; enoyl-CoA hydratase / long-chain 3-hydroxyacyl-CoA dehydrogenase: 113060497, hadhaa, hadhab.
(4) 3-Oxopalmitoyl-CoA <=> Tetradecanoyl-CoA + Acetyl-CoA. Tetradecanoyl-CoA + Acetyl-CoA <=> CoA + 3-Oxopalmitoyl-CoA (R03991, EC 2.3.1.16). Catalysed by acetyl-CoA acyltransferase 2: acaa2 (113106963); acetyl-CoA acyltransferase: 113075079, 113120633, 113120669; acetyl-CoA acyltransferase 1: acaa1 (113066299).
(5) Tetradecanoyl-CoA => trans-Tetradec-2-enoyl-CoA. Tetradecanoyl-CoA + FAD <=> trans-Tetradec-2-enoyl-CoA + FADH2 (R03990, EC 1.3.3.6, 1.3.8.7, 1.3.8.8, 1.3.8.9). Catalysed by acyl-CoA oxidase: acox1, acox3; acyl-CoA dehydrogenase: acadm, 113117377; long-chain-acyl-CoA dehydrogenase: 113061868, acadl; very long chain acyl-CoA dehydrogenase: 113052224, 113105619.
(6) trans-Tetradec-2-enoyl-CoA <=> (S)-3-Hydroxytetradecanoyl-CoA. (S)-3-Hydroxytetradecanoyl-CoA <=> trans-Tetradec-2-enoyl-CoA + H2O (R04740, EC 4.2.1.17). Catalysed by enoyl-CoA hydratase: echs1, 113112716; enoyl-CoA hydratase / 3-hydroxyacyl-CoA dehydrogenase / 3,2-trans-enoyl-CoA isomerase: ehhadh; enoyl-CoA hydratase / long-chain 3-hydroxyacyl-CoA dehydrogenase: 113060497, hadhaa, hadhab.
(7) (S)-3-Hydroxytetradecanoyl-CoA <=> 3-Oxotetradecanoyl-CoA. (S)-3-Hydroxytetradecanoyl-CoA + NAD+ <=> 3-Oxotetradecanoyl-CoA + NADH (R04739, EC 1.1.1.211, 1.1.1.35). Catalysed by 3-hydroxyacyl-CoA dehydrogenase: 113044021, 113044057; enoyl-CoA hydratase / 3-hydroxyacyl-CoA dehydrogenase / 3,2-trans-enoyl-CoA isomerase: ehhadh; enoyl-CoA hydratase / long-chain 3-hydroxyacyl-CoA dehydrogenase: 113060497, hadhaa, hadhab.
(8) 3-Oxotetradecanoyl-CoA <=> Lauroyl-CoA + Acetyl-CoA. Lauroyl-CoA + Acetyl-CoA <=> CoA + 3-Oxotetradecanoyl-CoA (R03858, EC 2.3.1.16). Catalysed by acetyl-CoA acyltransferase 2: acaa2; acetyl-CoA acyltransferase: 113075079, 113120633, 113120669; acetyl-CoA acyltransferase 1: acaa1.
(9) Lauroyl-CoA => 2-trans-Dodecenoyl-CoA. Lauroyl-CoA + FAD <=> 2-trans-Dodecenoyl-CoA + FADH2 (R03857, EC 1.3.3.6, 1.3.8.7, 1.3.8.8). Catalysed by acyl-CoA oxidase: acox1, acox3; acyl-CoA dehydrogenase: acadm, 113117377; long-chain-acyl-CoA dehydrogenase: 113061868, acadl.
(10) 2-trans-Dodecenoyl-CoA <=> (S)-3-Hydroxydodecanoyl-CoA. (S)-3-Hydroxydodecanoyl-CoA <=> 2-trans-Dodecenoyl-CoA + H2O (R04170, EC 4.2.1.17). Catalysed by enoyl-CoA hydratase: echs1, 113112716; enoyl-CoA hydratase / 3-hydroxyacyl-CoA dehydrogenase / 3,2-trans-enoyl-CoA isomerase: ehhadh; enoyl-CoA hydratase / long-chain 3-hydroxyacyl-CoA dehydrogenase: 113060497, hadhaa, hadhab.
(11) (S)-3-Hydroxydodecanoyl-CoA <=> 3-Oxododecanoyl-CoA. (S)-3-Hydroxydodecanoyl-CoA + NAD+ <=> 3-Oxododecanoyl-CoA + NADH + H+ (R04741, EC 1.1.1.211, 1.1.1.35). Catalysed by 3-hydroxyacyl-CoA dehydrogenase: 113044021, 113044057; enoyl-CoA hydratase / 3-hydroxyacyl-CoA dehydrogenase / 3,2-trans-enoyl-CoA isomerase: ehhadh; enoyl-CoA hydratase / long-chain 3-hydroxyacyl-CoA dehydrogenase: 113060497, hadhaa, hadhab.
(12) 3-Oxododecanoyl-CoA <=> Decanoyl-CoA + Acetyl-CoA. Decanoyl-CoA + Acetyl-CoA <=> CoA + 3-Oxododecanoyl-CoA (R04742, EC 2.3.1.16). Catalysed by acetyl-CoA acyltransferase 2: acaa2; acetyl-CoA acyltransferase: 113075079, 113120633, 113120669; acetyl-CoA acyltransferase 1: acaa1.
(13) Decanoyl-CoA => trans-Dec-2-enoyl-CoA. Decanoyl-CoA + FAD <=> trans-Dec-2-enoyl-CoA + FADH2 (R04754, EC 1.3.3.6, 1.3.8.7, 1.3.8.8). Catalysed by acyl-CoA oxidase: acox1, acox3; acyl-CoA dehydrogenase: acadm, 113117377; long-chain-acyl-CoA dehydrogenase: 113061868, acadl.
(14) trans-Dec-2-enoyl-CoA <=> (S)-Hydroxydecanoyl-CoA. (S)-Hydroxydecanoyl-CoA <=> trans-Dec-2-enoyl-CoA + H2O (R04744, EC 4.2.1.17). Catalysed by enoyl-CoA hydratase: echs1, 113112716; enoyl-CoA hydratase / 3-hydroxyacyl-CoA dehydrogenase / 3,2-trans-enoyl-CoA isomerase: ehhadh; enoyl-CoA hydratase / long-chain 3-hydroxyacyl-CoA dehydrogenase: 113060497, hadhaa, hadhab.
(15) (S)-Hydroxydecanoyl-CoA <=> 3-Oxodecanoyl-CoA. (S)-Hydroxydecanoyl-CoA + NAD+ <=> 3-Oxodecanoyl-CoA + NADH + H+ (R04743, EC 1.1.1.211, 1.1.1.35). Catalysed by 3-hydroxyacyl-CoA dehydrogenase: 113044021, 113044057; enoyl-CoA hydratase / 3-hydroxyacyl-CoA dehydrogenase / 3,2-trans-enoyl-CoA isomerase: ehhadh; enoyl-CoA hydratase / long-chain 3-hydroxyacyl-CoA dehydrogenase: 113060497, hadhaa, hadhab.
(16) 3-Oxodecanoyl-CoA <=> Octanoyl-CoA + Acetyl-CoA. Octanoyl-CoA + Acetyl-CoA <=> CoA + 3-Oxodecanoyl-CoA (R03778, EC 2.3.1.16). Catalysed by acetyl-CoA acyltransferase 2: acaa2; acetyl-CoA acyltransferase: 113075079, 113120633, 113120669; acetyl-CoA acyltransferase 1: acaa1.
(17) Octanoyl-CoA => trans-Oct-2-enoyl-CoA. Octanoyl-CoA + FAD <=> trans-Oct-2-enoyl-CoA + FADH2 (R03777, EC 1.3.3.6, 1.3.8.7, 1.3.8.8). Catalysed by acyl-CoA oxidase: acox1, acox3; acyl-CoA dehydrogenase: acadm, 113117377; long-chain-acyl-CoA dehydrogenase: 113061868, acadl.
(18) trans-Oct-2-enoyl-CoA <=> (S)-3-Hydroxyoctanoyl-CoA. (S)-3-Hydroxyoctanoyl-CoA <=> trans-Oct-2-enoyl-CoA + H2O (R04746, EC 4.2.1.17). Catalysed by enoyl-CoA hydratase: echs1, 113112716; enoyl-CoA hydratase / 3-hydroxyacyl-CoA dehydrogenase / 3,2-trans-enoyl-CoA isomerase: ehhadh; enoyl-CoA hydratase / long-chain 3-hydroxyacyl-CoA dehydrogenase: 113060497, hadhaa, hadhab.
(19) (S)-3-Hydroxyoctanoyl-CoA <=> 3-Oxooctanoyl-CoA. (S)-3-Hydroxyoctanoyl-CoA + NAD+ <=> 3-Oxooctanoyl-CoA + NADH + H+ (R04745, EC 1.1.1.211, 1.1.1.35). Catalysed by 3-hydroxyacyl-CoA dehydrogenase: 113044021, 113044057; enoyl-CoA hydratase / 3-hydroxyacyl-CoA dehydrogenase / 3,2-trans-enoyl-CoA isomerase: ehhadh; enoyl-CoA hydratase / long-chain 3-hydroxyacyl-CoA dehydrogenase: 113060497, hadhaa, hadhab.
(20) 3-Oxooctanoyl-CoA <=> Hexanoyl-CoA + Acetyl-CoA. Hexanoyl-CoA + Acetyl-CoA <=> CoA + 3-Oxooctanoyl-CoA (R04747, EC 2.3.1.16). Catalysed by acetyl-CoA acyltransferase 2: acaa2; acetyl-CoA acyltransferase: 113075079, 113120633, 113120669; acetyl-CoA acyltransferase 1: acaa1.
(21) Hexanoyl-CoA => trans-Hex-2-enoyl-CoA. Hexanoyl-CoA + FAD <=> trans-Hex-2-enoyl-CoA + FADH2 (R04751, EC 1.3.3.6, 1.3.8.1, 1.3.8.5, 1.3.8.7, 1.3.8.8). Catalysed by acyl-CoA oxidase: acox1, acox3; butyryl-CoA dehydrogenase: acads (113110292); acyl-CoA dehydrogenase: acadm, 113117377; long-chain-acyl-CoA dehydrogenase: 113061868, acadl; short-chain 2-methylacyl-CoA dehydrogenase: 113055802, 113055901.
(22) trans-Hex-2-enoyl-CoA <=> (S)-Hydroxyhexanoyl-CoA. (S)-Hydroxyhexanoyl-CoA <=> trans-Hex-2-enoyl-CoA + H2O (R04749, EC 4.2.1.17). Catalysed by enoyl-CoA hydratase: echs1, 113112716; enoyl-CoA hydratase / 3-hydroxyacyl-CoA dehydrogenase / 3,2-trans-enoyl-CoA isomerase: ehhadh; enoyl-CoA hydratase / long-chain 3-hydroxyacyl-CoA dehydrogenase: 113060497, hadhaa, hadhab.
(23) (S)-Hydroxyhexanoyl-CoA <=> 3-Oxohexanoyl-CoA. (S)-Hydroxyhexanoyl-CoA + NAD+ <=> 3-Oxohexanoyl-CoA + NADH + H+ (R04748, EC 1.1.1.211, 1.1.1.35). Catalysed by 3-hydroxyacyl-CoA dehydrogenase: 113044021, 113044057; enoyl-CoA hydratase / 3-hydroxyacyl-CoA dehydrogenase / 3,2-trans-enoyl-CoA isomerase: ehhadh; enoyl-CoA hydratase / long-chain 3-hydroxyacyl-CoA dehydrogenase: 113060497, hadhaa, hadhab.
(24) 3-Oxohexanoyl-CoA <=> Butanoyl-CoA + Acetyl-CoA. Acetyl-CoA + Butanoyl-CoA <=> CoA + 3-Oxohexanoyl-CoA (R01177, EC 2.3.1.16, 2.3.1.9). Catalysed by acetyl-CoA C-acetyltransferase: 113054509, 113062791, 113069601, 113110014, acat2 (113120792); acetyl-CoA acyltransferase 2: acaa2; acetyl-CoA acyltransferase: 113075079, 113120633, 113120669; acetyl-CoA acyltransferase 1: acaa1.
(25) Butanoyl-CoA => Crotonoyl-CoA. Butanoyl-CoA + FAD <=> FADH2 + Crotonoyl-CoA (R01175, EC 1.3.3.6, 1.3.8.1, 1.3.8.7). Catalysed by acyl-CoA oxidase: acox1, acox3; butyryl-CoA dehydrogenase: acads; acyl-CoA dehydrogenase: acadm, 113117377; short-chain 2-methylacyl-CoA dehydrogenase: 113055802, 113055901.
(26) Crotonoyl-CoA <=> (S)-3-Hydroxybutanoyl-CoA. (S)-3-Hydroxybutanoyl-CoA <=> Crotonoyl-CoA + H2O (R03026, EC 4.2.1.17). Catalysed by enoyl-CoA hydratase: echs1, 113112716; enoyl-CoA hydratase / 3-hydroxyacyl-CoA dehydrogenase / 3,2-trans-enoyl-CoA isomerase: ehhadh; enoyl-CoA hydratase / long-chain 3-hydroxyacyl-CoA dehydrogenase: 113060497, hadhaa, hadhab.
(27) (S)-3-Hydroxybutanoyl-CoA <=> Acetoacetyl-CoA. (S)-3-Hydroxybutanoyl-CoA + NAD+ <=> Acetoacetyl-CoA + NADH + H+ (R01975, EC 1.1.1.35). Catalysed by 3-hydroxyacyl-CoA dehydrogenase: 113044021, 113044057; enoyl-CoA hydratase / 3-hydroxyacyl-CoA dehydrogenase / 3,2-trans-enoyl-CoA isomerase: ehhadh.
(28) Acetoacetyl-CoA <=> Acetyl-CoA. 2 Acetyl-CoA <=> CoA + Acetoacetyl-CoA (R00238, EC 2.3.1.16, 2.3.1.9). Catalysed by acetyl-CoA C-acetyltransferase: 113054509, 113062791, 113069601, 113110014, acat2; acetyl-CoA acyltransferase 2: acaa2; acetyl-CoA acyltransferase: 113075079, 113120633, 113120669; acetyl-CoA acyltransferase 1: acaa1.

## Further reactions
* Hexadecanoic acid <=> Palmitoyl-CoA. ATP + Hexadecanoic acid + CoA <=> AMP + Palmitoyl-CoA + Diphosphate (R01280, EC 6.2.1.3). Catalysed by long-chain-fatty-acid---CoA ligase: 113038188, acsl2 (113039684), acsl1a (113044168), 113046219, acsl4b (113048804), 113057715, 113058772, 113058787, acsl6 (113063785), 113069498, 113073480, 113091924, 113105582, acsl5 (113111592), 113113616, 113113757, 113113791, 113114186, 113114725; long-chain-fatty-acid---CoA ligase: 113049649, 113067002, 113069913, 113080867, 113107249.
* L-Palmitoylcarnitine => Palmitoyl-CoA. Palmitoyl-CoA + L-Carnitine <=> CoA + L-Palmitoylcarnitine (R01923, EC 2.3.1.21). Catalysed by carnitine O-palmitoyltransferase 1, liver isoform: 113042113, 113043584, cpt1a2b (113045784), 113051329, 113067102, 113073066, 113092749, cpt1aa (113106235), 113118182; carnitine O-palmitoyltransferase 2: 113069936, 113107223.
* Glutaryl-CoA => Crotonoyl-CoA. Glutaryl-CoA + FAD <=> FADH2 + Crotonoyl-CoA + CO2 (R02487, EC 1.3.8.6). Catalysed by glutaryl-CoA dehydrogenase: 113050796, 113050893, 113091921.
* cis,cis-3,6-Dodecadienoyl-CoA <=> trans,cis-Lauro-2,6-dienoyl-CoA (R04756, EC 5.3.3.8). Catalysed by enoyl-CoA hydratase / 3-hydroxyacyl-CoA dehydrogenase / 3,2-trans-enoyl-CoA isomerase: ehhadh; Delta3-Delta2-enoyl-CoA isomerase: eci1 (113046983); Delta3-Delta2-enoyl-CoA isomerase: eci2 (113042210).
* Primary alcohol <=> Aldehyde. Primary alcohol + NAD+ <=> Aldehyde + NADH + H+ (R00623, EC 1.1.1.1). Catalysed by S-(hydroxymethyl)glutathione dehydrogenase / alcohol dehydrogenase: 113057075, adh8b (113057076), 113072161, 113091091, adh5l (113092923), 113092929, 113112835, 113114039, 113120144, 113120552.
* Aldehyde <=> Fatty acid. Aldehyde + NAD+ + H2O <=> Fatty acid + NADH + H+ (R00631, EC 1.2.1.3). Catalysed by aldehyde dehydrogenase (NAD+): 113038158, 113045885, 113047182, 113047186, aldh3a2b (113070070), aldh2.2 (113094266), aldh3a1 (113115132), aldh3a2a (113115133); aldehyde dehydrogenase family 9 member A1: aldh9a1b (113046048), 113069931, 113107227; aldehyde dehydrogenase family 7 member A1: aldh7a1 (113109506).
* Fatty acid => omega-Hydroxy fatty acid. Fatty acid + Oxygen + [Reduced NADPH---hemoprotein reductase] <=> omega-Hydroxy fatty acid + [Oxidized NADPH---hemoprotein reductase] + H2O (R01348, EC 1.14.14.80). Catalysed by long-chain fatty acid omega-monooxygenase: 113044022, 113044056.

The pathway described above: Fatty acid degradation - Carassius auratus (goldfish)
KEGG pathway caua00071
Class: Metabolism > Lipid metabolism

## Modules complete in this genome
* beta-Oxidation, acyl-CoA synthesis (M00086)
* beta-Oxidation (M00087)
